# DNA replication - Thalassotalea fonticola
KEGG pathway tft03030
Organism: Thalassotalea fonticola (Prokaryotes > Bacteria > other Gammaproteobacteria > Thalassotalea)
Genes are placed on KEGG's reference pathway by orthology. The organism may not use every step.
Only part of this genome's gene assignments is listed here.
Class: Genetic Information Processing > Replication and repair

Genes
dnaB (RI844_17250): replicative DNA helicase [K02314; EC 5.6.2.3]
dnaG (RI844_09275): DNA primase [K02316; EC 2.7.7.101]
polA (RI844_14265): DNA polymerase I [K02335; EC 2.7.7.7]
dnaE (RI844_05985): DNA polymerase III subunit alpha [K02337; EC 2.7.7.7]
dnaN (RI844_13935): DNA polymerase III subunit beta [K02338; EC 2.7.7.7]
holA (RI844_19700): DNA polymerase III subunit delta [K02340; EC 2.7.7.7]
dnaQ (RI844_05440): DNA polymerase III subunit epsilon [K02342; EC 2.7.7.7]
RI844_13315: exonuclease domain-containing protein [K02342; EC 2.7.7.7]
dnaX (RI844_06865): DNA polymerase III subunit gamma/tau [K02343; EC 2.7.7.7]
ssb (RI844_17415): single-strand DNA-binding protein [K03111]
rnhB (RI844_05990): ribonuclease HII [K03470; EC 3.1.26.4]
